NAD(+) biosynthesis in Streptomyces silvensis

Class: Cofactor biosynthesis. Proteins placed by automatic annotation (unreviewed entries).

Sub-pathway: iminoaspartate from L-aspartate (oxidase route)
Step 1 of 1: L-aspartate oxidase (EC 1.4.3.16). Genes: AT728_26380 (A0A0W7WYC9)
  L-aspartate + O2 = iminosuccinate + H2O2 [RHEA:25876]

Sub-pathway: nicotinate D-ribonucleotide from nicotinate
Step 1 of 1: nicotinate phosphoribosyltransferase (EC 6.3.4.21). Genes: AT728_14940 (A0A0W7X325)
  5-phospho-alpha-D-ribose 1-diphosphate + nicotinate + ATP + H2O = nicotinate beta-D-ribonucleotide + ADP + phosphate + diphosphate [RHEA:36163]

Sub-pathway: quinolinate from L-kynurenine
Step 2 of 3: kynureninase (EC 3.7.1.3). Genes: kynU (AT728_33430, A0A0W7WS04)
  L-kynurenine + H2O = anthranilate + L-alanine + H(+) [RHEA:16813]
  3-hydroxy-L-kynurenine + H2O = 3-hydroxyanthranilate + L-alanine + H(+) [RHEA:25143]

Sub-pathway: quinolinate from iminoaspartate
Step 1 of 1: quinolinate synthase (EC 2.5.1.72). Genes: nadA (AT728_29895, A0A0W7WXR1)
  iminosuccinate + dihydroxyacetone phosphate = quinolinate + phosphate + 2 H2O + H(+) [RHEA:25888]

Sub-pathway: nicotinate D-ribonucleotide from quinolinate
Step 1 of 1: nicotinate-nucleotide diphosphorylase (carboxylating) (EC 2.4.2.19). Genes: AT728_26385 (A0A0W7WYG9)
  nicotinate beta-D-ribonucleotide + CO2 + diphosphate = quinolinate + 5-phospho-alpha-D-ribose 1-diphosphate + 2 H(+) [RHEA:12733]

Sub-pathway: deamido-NAD(+) from nicotinate D-ribonucleotide
Step 1 of 1: nicotinate-nucleotide adenylyltransferase (EC 2.7.7.18). Genes: nadD (AT728_31605, A0A0W7XBT0)
  nicotinate beta-D-ribonucleotide + ATP + H(+) = deamido-NAD(+) + diphosphate [RHEA:22860]

Sub-pathway: NAD(+) from deamido-NAD(+) (L-Gln route)
Step 1 of 1: NAD(+) synthase (glutamine-hydrolyzing) (EC 6.3.5.1). Genes: nadE (AT728_29470, A0A0W7WXH4)
  deamido-NAD(+) + L-glutamine + ATP + H2O = L-glutamate + AMP + diphosphate + NAD(+) + H(+) [RHEA:24384]

Sub-pathway: NAD(+) from deamido-NAD(+) (ammonia route)
Step 1 of 1: NAD(+) synthase (EC 6.3.1.5). Genes: nadE (AT728_27935, A0A0W7XAK3)
  deamido-NAD(+) + NH4(+) + ATP = AMP + diphosphate + NAD(+) + H(+) [RHEA:21188]
